Pathway: Ubiquinone and other terpenoid-quinone biosynthesis - Duganella dendranthematis
KEGG pathway dug00130
Organism: Duganella dendranthematis (Prokaryotes > Bacteria > Betaproteobacteria > Duganella)
Genes are placed on KEGG's reference pathway by orthology. The organism may not use every step.
Class: Metabolism > Metabolism of cofactors and vitamins

[Ubiquinone biosynthesis, prokaryotes, chorismate (+ polyprenyl-PP) => ubiquinol (module M00117, complete in this genome)]
1. Chorismate <=> 4-Hydroxybenzoate. 4-Hydroxybenzoate + Pyruvate <=> Chorismate (R01302, EC 4.1.3.40). Catalysed by chorismate lyase: HH213_06680.
2. 4-Hydroxybenzoate + all-trans-Polyprenyl diphosphate => 4-Hydroxy-3-polyprenylbenzoate. all-trans-Polyprenyl diphosphate + 4-Hydroxybenzoate <=> 4-Hydroxy-3-polyprenylbenzoate + Diphosphate (R05000, EC 2.5.1.39). Catalysed by 4-hydroxybenzoate polyprenyltransferase: ubiA (HH213_15960).
3. 4-Hydroxy-3-polyprenylbenzoate => 2-Polyprenylphenol. 2-Polyprenylphenol + CO2 <=> 4-Hydroxy-3-polyprenylbenzoate (R04985, EC 4.1.1.98). Catalysed by 4-hydroxy-3-polyprenylbenzoate decarboxylase: ubiD (HH213_20420); flavin prenyltransferase: HH213_10455.
4. 2-Polyprenylphenol => 2-Polyprenyl-6-hydroxyphenol. 2-Polyprenylphenol + NADPH + H+ + Oxygen <=> 2-Polyprenyl-6-hydroxyphenol + NADP+ + H2O (R08768, EC 1.14.13.240). Catalysed by 2-polyprenylphenol 6-hydroxylase: HH213_14590.
5. 2-Polyprenyl-6-hydroxyphenol => 2-Polyprenyl-6-methoxyphenol. 2-Polyprenyl-6-hydroxyphenol + S-Adenosyl-L-methionine <=> 2-Polyprenyl-6-methoxyphenol + S-Adenosyl-L-homocysteine (R08769, EC 2.1.1.222). Catalysed by 2-polyprenyl-6-hydroxyphenyl methylase / 3-demethylubiquinone-9 3-methyltransferase: ubiG (HH213_18990).
6. 2-Polyprenyl-6-methoxyphenol => 2-Methoxy-6-all-trans-polyprenyl-1,4-benzoquinol. 2-Polyprenyl-6-methoxyphenol + Oxygen <=> 2-Methoxy-6-all-trans-polyprenyl-1,4-benzoquinol + H2O (R12658, EC 1.14.13.-). Catalysed by 2-octaprenyl-6-methoxyphenol hydroxylase: HH213_08820.
7. 2-Methoxy-6-all-trans-polyprenyl-1,4-benzoquinol => 5-Methoxy-2-methyl-3-(all-trans-polyprenyl)benzene-1,4-diol. S-Adenosyl-L-methionine + 2-Methoxy-6-all-trans-polyprenyl-1,4-benzoquinol <=> S-Adenosyl-L-homocysteine + 5-Methoxy-2-methyl-3-(all-trans-polyprenyl)benzene-1,4-diol (R09737, EC 2.1.1.201). Catalysed by demethylmenaquinone methyltransferase / 2-methoxy-6-polyprenyl-1,4-benzoquinol methylase: ubiE (HH213_13730).
8. 5-Methoxy-2-methyl-3-(all-trans-polyprenyl)benzene-1,4-diol => 3-Demethylubiquinol. 5-Methoxy-2-methyl-3-(all-trans-polyprenyl)benzene-1,4-diol + Reduced acceptor + Oxygen <=> 3-Demethylubiquinol + Acceptor + H2O (R12067, EC 1.14.99.60). Catalysed by 3-demethoxyubiquinol 3-hydroxylase: coq7 (HH213_15485).
9. 3-Demethylubiquinol => Ubiquinol. S-Adenosyl-L-methionine + 3-Demethylubiquinol <=> S-Adenosyl-L-homocysteine + Ubiquinol (R12657, EC 2.1.1.64). Catalysed by 2-polyprenyl-6-hydroxyphenyl methylase / 3-demethylubiquinone-9 3-methyltransferase: ubiG.

[Ubiquinone biosynthesis, O2-independent, prokaryotes, chorismate (+ polyprenyl-PP) => ubiquinol (module M00989, complete in this genome)]
1. Chorismate <=> 4-Hydroxybenzoate. Reaction R01302 (HH213_06680), as in step 1 of module M00117.
2. 4-Hydroxybenzoate + all-trans-Polyprenyl diphosphate => 4-Hydroxy-3-polyprenylbenzoate. Reaction R05000 (ubiA), as in step 2 of module M00117.
3. 4-Hydroxy-3-polyprenylbenzoate => 2-Polyprenylphenol. Reaction R04985 (ubiD, HH213_10455), as in step 3 of module M00117.
4. 2-Polyprenylphenol => 2-Polyprenyl-6-hydroxyphenol. 2-Polyprenylphenol + Prephenate + Acceptor <=> 2-Polyprenyl-6-hydroxyphenol + Phenylpyruvate + CO2 + Reduced acceptor (R13439, EC 1.97.1.15). Catalysed by 2-(all-trans-polyprenyl)phenol 6-hydroxylase (prephenate) UbiU: HH213_29700; 2-(all-trans-polyprenyl)phenol 6-hydroxylase (prephenate) UbiV: HH213_29695.
5. 2-Polyprenyl-6-hydroxyphenol => 2-Polyprenyl-6-methoxyphenol. Reaction R08769 (ubiG), as in step 5 of module M00117.
6. 2-Polyprenyl-6-methoxyphenol => 2-Methoxy-6-all-trans-polyprenyl-1,4-benzoquinol. 2-Polyprenyl-6-methoxyphenol + Prephenate + Acceptor <=> 2-Methoxy-6-all-trans-polyprenyl-1,4-benzoquinol + Phenylpyruvate + CO2 + Reduced acceptor (R13440, EC 1.97.1.15). Catalysed by 2-(all-trans-polyprenyl)phenol 6-hydroxylase (prephenate) UbiU: HH213_29700; 2-(all-trans-polyprenyl)phenol 6-hydroxylase (prephenate) UbiV: HH213_29695.
7. 2-Methoxy-6-all-trans-polyprenyl-1,4-benzoquinol => 5-Methoxy-2-methyl-3-(all-trans-polyprenyl)benzene-1,4-diol. Reaction R09737 (ubiE), as in step 7 of module M00117.
8. 5-Methoxy-2-methyl-3-(all-trans-polyprenyl)benzene-1,4-diol => 3-Demethylubiquinol. 5-Methoxy-2-methyl-3-(all-trans-polyprenyl)benzene-1,4-diol + Prephenate + Acceptor <=> 3-Demethylubiquinol + Phenylpyruvate + CO2 + Reduced acceptor (R13441, EC 1.97.1.15). Catalysed by 2-(all-trans-polyprenyl)phenol 6-hydroxylase (prephenate) UbiU: HH213_29700; 2-(all-trans-polyprenyl)phenol 6-hydroxylase (prephenate) UbiV: HH213_29695.
9. 3-Demethylubiquinol => Ubiquinol. Reaction R12657 (ubiG), as in step 9 of module M00117.

[Further reactions]
- Demethylmenaquinol => Menaquinol. Demethylmenaquinol + S-Adenosyl-L-methionine <=> Menaquinol + S-Adenosyl-L-homocysteine (R09736, EC 2.1.1.163). Catalysed by demethylmenaquinone methyltransferase / 2-methoxy-6-polyprenyl-1,4-benzoquinol methylase: ubiE.
- Phylloquinone => Phylloquinol. Phylloquinone + NADH + H+ <=> Phylloquinol + NAD+ (R03816, EC 1.6.5.2). Catalysed by NAD(P)H dehydrogenase (quinone): HH213_02195, HH213_21165, wrbA (HH213_24635); NAD(P)H dehydrogenase (quinone): HH213_22255.
- Links 2-Polyprenyl-3-methyl-6-methoxy-1,4-benzoquinone and 2-Polyprenyl-3-methyl-5-hydroxy-6-methoxy-1,4-benzoquinone. 2-Polyprenyl-3-methyl-6-methoxy-1,4-benzoquinone + Reduced acceptor + Oxygen <=> 2-Polyprenyl-3-methyl-5-hydroxy-6-methoxy-1,4-benzoquinone + Acceptor + H2O (R08775, EC 1.14.13.-). Catalysed by 3-demethoxyubiquinol 3-hydroxylase: coq7.
- Menaquinone => Menaquinol. Menaquinone + H+ + NADH <=> Menaquinol + NAD+ (R02964, EC 1.6.5.2). Catalysed by NAD(P)H dehydrogenase (quinone): HH213_02195, HH213_21165, wrbA; NAD(P)H dehydrogenase (quinone): HH213_22255.
- 2-Polyprenyl-6-methoxyphenol + Oxygen <=> 2-Polyprenyl-6-methoxy-1,4-benzoquinone + H2O (R08773, EC 1.14.13.-). Catalysed by 2-octaprenyl-6-methoxyphenol hydroxylase: HH213_08820.
- 2-Polyprenyl-6-methoxy-1,4-benzoquinone + S-Adenosyl-L-methionine <=> 2-Polyprenyl-3-methyl-6-methoxy-1,4-benzoquinone + S-Adenosyl-L-homocysteine (R08774). Catalysed by demethylmenaquinone methyltransferase / 2-methoxy-6-polyprenyl-1,4-benzoquinol methylase: ubiE.

[Other genes on the map]
- HH213_29690: sterol-binding protein [K24843]

[Modules complete in this genome]
- Ubiquinone biosynthesis, prokaryotes, chorismate (+ polyprenyl-PP) => ubiquinol (M00117)
- Ubiquinone biosynthesis, O2-independent, prokaryotes, chorismate (+ polyprenyl-PP) => ubiquinol (M00989)
